Pathway: alpha-Linolenic acid metabolism - Vollenhovia emeryi
KEGG pathway vem00592
Organism: Vollenhovia emeryi (Eukaryotes > Animals > Insects > Hymenoptera)
Genes are placed on KEGG's reference pathway by orthology. The organism may not use every step.
Class: Metabolism > Lipid metabolism

[Reactions]
OPC8-CoA => trans-2-Enoyl-OPC8-CoA. OPC8-CoA + FAD <=> trans-2-Enoyl-OPC8-CoA + FADH2 (R07888, EC 1.3.3.6). Catalysed by acyl-CoA oxidase: Acox3 (105559643).
OPC6-CoA => trans-2-Enoyl-OPC6-CoA. OPC6-CoA + FAD <=> trans-2-Enoyl-OPC6-CoA + FADH2 (R07892, EC 1.3.3.6). Catalysed by acyl-CoA oxidase: Acox3.
OPC4-CoA => trans-2-Enoyl-OPC4-CoA. OPC4-CoA + FAD <=> trans-2-Enoyl-OPC4-CoA + FADH2 (R07896, EC 1.3.3.6). Catalysed by acyl-CoA oxidase: Acox3.
Phosphatidylcholine => (9Z,12Z,15Z)-Octadecatrienoic acid. Phosphatidylcholine + H2O <=> 1-Acyl-sn-glycero-3-phosphocholine + (9Z,12Z,15Z)-Octadecatrienoic acid (R07859, EC 3.1.1.4). Catalysed by secretory phospholipase A2: GXIVsPLA2 (105563230), 105563336, GIIIspla2 (105563540); phospholipase B1, membrane-associated: 105569880.
